A KEGG organism pathway
Organism: Salinivibrio proteolyticus (Prokaryotes > Bacteria > other Gammaproteobacteria > Salinivibrio)
The steps and any description are KEGG's general ones. This genome's genes are matched to them by orthology.

Interactions and regulation (reference wiring, genes placed by orthology):
* Key: -> activation, -| inhibition, => induced expression, =| repressed expression, --- binding, -+- dissociation, ..> indirect effect, -/- lost interaction, ... state change.
* beta-Lactam antibiotics -| N7E60_01210 [mrcA]; mrdA; N7E60_02230 [ftsI]; the complex of N7E60_04590 [acrB] group (N7E60_04590 [acrB], N7E60_06445 [acrB], N7E60_13670 [acrB], N7E60_16410 [acrB]) + N7E60_04585 [acrA] group (N7E60_04585 [acrA], N7E60_06450 [acrA], N7E60_13665 [acrA], N7E60_16405 [acrA]) + tolC
* beta-Lactam antibiotics -> N7E60_03755 [ampG]; oppB group (oppB, oppC, N7E60_09965 [oppA], N7E60_17300 [oppA], N7E60_07820 [oppF]) (indirect effect)
* oppB group -> nagZ (indirect effect)
* N7E60_03755 [ampG] -> nagZ (indirect effect)
* N7E60_13660 [acrR] =| N7E60_04585 [acrA] group; N7E60_04590 [acrB] group

Genes:
* N7E60_03755: MFS transporter [K08218]
* nagZ (N7E60_14225): beta-N-acetylhexosaminidase [K01207; EC 3.2.1.52]
* N7E60_09965: ABC transporter substrate-binding protein [K15580]
* N7E60_17300: peptide ABC transporter substrate-binding protein [K15580]
* oppB (N7E60_09960): oligopeptide ABC transporter permease OppB [K15581]
* oppC (N7E60_09955): oligopeptide ABC transporter permease OppC [K15582]
* N7E60_07820: ABC transporter ATP-binding protein [K10823]
* N7E60_13660: TetR/AcrR family transcriptional regulator [K18136]
* N7E60_04585: efflux RND transporter periplasmic adaptor subunit [K03585]
* N7E60_06450: efflux RND transporter periplasmic adaptor subunit [K03585]
* N7E60_13665: efflux RND transporter periplasmic adaptor subunit [K03585]
* N7E60_16405: efflux RND transporter periplasmic adaptor subunit [K03585]
* N7E60_04590: multidrug efflux RND transporter permease subunit [K18138]
* N7E60_06445: efflux RND transporter permease subunit [K18138]
* N7E60_13670: multidrug efflux RND transporter permease subunit [K18138]
* N7E60_16410: efflux RND transporter permease subunit [K18138]
* tolC (N7E60_12175): outer membrane channel protein TolC [K12340]
* N7E60_01210: PBP1A family penicillin-binding protein [K05366; EC 2.4.99.28, 3.4.16.4]
* mrdA (N7E60_03890): penicillin-binding protein 2 [K05515; EC 3.4.16.4]
* N7E60_02230: penicillin-binding transpeptidase domain-containing protein [K03587; EC 3.4.16.4]

Name of this pathway: beta-Lactam resistance - Salinivibrio proteolyticus
KEGG pathway spro01501
Class: Human Diseases > Drug resistance: antimicrobial

The beta-lactam antibiotics are the most widely used group of antibiotics, which exert their effect by interfering with the structural crosslinking of peptidoglycans in bacterial cell walls. Over the past decades, a rapid increase in the number of beta-lactam-resistant clinical isolates is observed. Bacterial resistance to beta-lactam antibiotics can be achieved by any of the following strategies: producing inactivating enzymes called beta-lactamases, altering the beta-lactam targets of penicillin-binding proteins (PBPs), reducing transport of beta-lactams into the periplasmic space via changes in porins, and using the mechanisms for exclusion of beta-lactams by way of efflux pumps. Resistance may result from intrinsic properties of organisms, through gene mutations, and through plasmid- and transposon-specified genes.
